A KEGG organism pathway
Organism: Nannochloropsis gaditana (Eukaryotes > Protists > Stramenopiles > Eustigmatophytes)
Derived from the reference map by orthology, which does not show that the pathway is active here.

Genes
  NGA_0429000: hypothetical protein [K11654; EC 5.6.2.-]
  POLE3 (NGA_2104400): DNA polymerase epsilon subunit 3 [K02326; EC 2.7.7.7]
  NGA_0509620: retinoblastoma binding protein 4 [K10752]
  HDAC1_2 (NGA_0147500): histone deacetylase 1/2 [K06067; EC 3.5.1.98]
  NGA_0496400: hypothetical protein [K11338; EC 5.6.2.3]
  NGA_2096820: dna methyltransferase 1-associated protein 1 [K11324]
  NGA_2096810: dna methyltransferase 1-associated protein 1 [K11324]
  TRRAP (NGA_0368400): transformation/transcription domain-associated protein [K08874]
  NGA_0088700: myst esa1-associated factor 6-like protein [K11344]

Name of this pathway: ATP-dependent chromatin remodeling - Nannochloropsis gaditana
KEGG pathway ngd03082
Class: Genetic Information Processing > Chromosome
